G alpha (s) signalling events

Organism: Plasmodium falciparum
Source: Reactome R-PFA-418555

Inferred computationally, by protein orthology, from the curated human pathway; names of forms and residue numbers follow that pathway's proteins.

Evidence (PubMed): 9417641, 11007482, 12036966

Parent pathway: GPCR downstream signalling
Child pathways:
- GPER1 signaling

Steps (the source gives no order):

Reaction 1: PDE3B hydrolyses cAMP to AMP
Reaction: cAMP + H2O => AMP
Takes place in: cytosol
Catalyst: Homologues of PDE3B, 3',5'-cyclic-AMP phosphodiesterase activity (EC 3.1.4.53)
Where:
  cAMP = 3',5'-cyclic AMP(1-)
  Homologues of PDE3B = any of PDE3B (PDEgamma), PDE3B (PDEalpha), PDE3B (PDEbeta), PDE3B (PDEdelta)
Evidence (PubMed): 15769620

Reaction 2: PDE3A inhibitors bind PDE3A
Reaction: PDE3A inhibitors + Homologues of PDE3A => PDE3A inhibitors:PDE3A
Takes place in: cytosol
Where:
  PDE3A inhibitors = any of enoximone, inamrinone, milrinone, anagrelide, cilostazol, ibudilast
  enoximone = enoximone [Guide to Pharmacology:9063]
  inamrinone = inamrinone [Guide to Pharmacology:7202]
  milrinone = milrinone [Guide to Pharmacology:5225]
  anagrelide = anagrelide [Guide to Pharmacology:7114]
  cilostazol = cilostazol [Guide to Pharmacology:7148]
  ibudilast = ibudilast [Guide to Pharmacology:7399]
  Homologues of PDE3A = any of PDE3A (PDEgamma), PDE3A (PDEalpha), PDE3A (PDEbeta), PDE3A (PDEdelta)
  PDE3A inhibitors:PDE3A = complex of PDE3A inhibitors, Homologues of PDE3A
Evidence (PubMed): 2646536, 2417744, 21036126, 4050707, 31983287, 8675527, 32727145, 29107068, 31598394, 12180353, 9263355, 10478810, 6177949, 6085243, 6733734, 2553411, 25277835, 2956397

Reaction 3: cAMP degradation by Phosphodiesterases
Reaction: cAMP + H2O => AMP
Takes place in: cytosol
Catalyst: cAMP PDEs, 3',5'-cyclic-AMP phosphodiesterase activity (EC 3.1.4.53)
Where:
  cAMP PDEs = any of Phosphodiesterases, dual (cAMP, cGMP) activity, Phosphodiesterases, cyclic AMP-selective
  Phosphodiesterases, dual (cAMP, cGMP) activity = any of Homologues of PDE2A, Homologues of PDE10A, Homologues of PDE11A
  Homologues of PDE2A = any of PDE2A (PDEgamma), PDE2A (PDEalpha), PDE2A (PDEbeta), PDE2A (PDEdelta)
  Homologues of PDE10A = any of PDE10A (PDEgamma), PDE10A (PDEalpha), PDE10A (PDEbeta), PDE10A (PDEdelta)
  Homologues of PDE11A = any of PDE11A (PDEgamma), PDE11A (PDEalpha), PDE11A (PDEbeta), PDE11A (PDEdelta)
  Phosphodiesterases, cyclic AMP-selective = any of PDE7, PDE8
  PDE7 = any of PDE7A (PDEbeta), Homologues of PDE7B
  Homologues of PDE7B = any of PDE7B (PDEgamma), PDE7B (PDEalpha), PDE7B (PDEbeta), PDE7B (PDEdelta)
  PDE8 = any of Homologues of PDE8A, Homologues of PDE8B
  Homologues of PDE8A = any of PDE8A (PDEgamma), PDE8A (PDEalpha), PDE8A (PDEbeta), PDE8A (PDEdelta)
  Homologues of PDE8B = any of PDE8B (PDEgamma), PDE8B (PDEalpha), PDE8B (PDEbeta), PDE8B (PDEdelta)
Evidence (PubMed): 15769620, 15798894

Reaction 4: PDE3A hydrolyses cAMP to AMP
Reaction: cAMP + H2O => AMP
Takes place in: cytosol
Catalyst: Homologues of PDE3A, 3',5'-cyclic-AMP phosphodiesterase activity (EC 3.1.4.53)
Evidence (PubMed): 15769620

Members (sub-pathways included) (8): PDEalpha, PDEbeta, PDEdelta, PDEgamma, PF3D7_0724000, PF3D7_0934800, PKG, Q7KQK0